Non-phosphorylated Entner-Doudoroff pathway in Capillimicrobium parvum 0166 1

Genome GCF_021172045.1 (Actinomycetota); 9 of 11 orthologous groups present.

- Gdh, Glucose 1-dehydrogenase (COG1063; EC 1.1.1.47): DSM104329_RS01305 (WP_259313587.1, 346 aa), DSM104329_RS03290 (WP_259313968.1, 335 aa), DSM104329_RS05730 (WP_259314435.1, 411 aa), DSM104329_RS05945 (WP_259314477.1, 342 aa), DSM104329_RS08555 (WP_259315013.1, 348 aa), DSM104329_RS08725 (WP_259315043.1, 343 aa), DSM104329_RS13030 (WP_259315874.1, 335 aa), DSM104329_RS16730 (WP_259310987.1, 350 aa), DSM104329_RS16875 (WP_259311016.1, 348 aa), DSM104329_RS21955 (WP_259311992.1, 393 aa), DSM104329_RS27275 (WP_259313024.1, 357 aa)
- Gld, Glucose 1-dehydrogenase (COG2303; EC 1.1.5.9): DSM104329_RS00760 (WP_259313481.1, 656 aa), DSM104329_RS00935 (WP_259313515.1, 666 aa), DSM104329_RS03380 (WP_259313986.1, 536 aa), DSM104329_RS04705 (WP_259314237.1, 513 aa), DSM104329_RS10435 (WP_259315372.1, 492 aa), DSM104329_RS13985 (WP_259316058.1, 489 aa), DSM104329_RS18005 (WP_259311233.1, 544 aa), DSM104329_RS19805 (WP_259311576.1, 636 aa), DSM104329_RS21160 (WP_259311837.1, 527 aa)
- Gnl, Gluconolactonase (COG3386; EC 3.1.1.17): DSM104329_RS11925 (WP_259315665.1, 287 aa), DSM104329_RS14810 (WP_259310614.1, 298 aa)
- GntF, Gluconate kinase (COG1070; EC 2.7.1.12): DSM104329_RS02150 (WP_259313748.1, 502 aa), DSM104329_RS03470 (WP_259314004.1, 498 aa)
- Gad, Gluconate dehydratase (COG4948; EC 4.2.1.39): DSM104329_RS00860 (WP_259313500.1, 385 aa), DSM104329_RS11800 (WP_259315640.1, 389 aa), DSM104329_RS13310 (WP_259315929.1, 336 aa), DSM104329_RS21545 (WP_259311914.1, 353 aa), DSM104329_RS23790 (WP_259312345.1, 341 aa), DSM104329_RS23865 (WP_259316254.1, 203 aa)
- CutA, Glyceraldehyde dehydrogenase large chain (COG1529; EC 1.2.99.8): DSM104329_RS04080 (WP_259314118.1, 759 aa), DSM104329_RS11565 (WP_259315593.1, 804 aa), DSM104329_RS11685 (WP_259315617.1, 793 aa), DSM104329_RS11915 (WP_259315663.1, 784 aa), DSM104329_RS11920 (WP_259315664.1, 800 aa), DSM104329_RS16680 (WP_259310977.1, 805 aa), DSM104329_RS18530 (WP_259311331.1, 792 aa), DSM104329_RS21090 (WP_259311824.1, 804 aa), DSM104329_RS22795 (WP_259312153.1, 807 aa), DSM104329_RS23280 (WP_259312248.1, 783 aa), DSM104329_RS23915 (WP_259312368.1, 694 aa), DSM104329_RS27155 (WP_259313000.1, 811 aa)
- CutB, Glyceraldehyde dehydrogenase medium chain (COG1319; EC 1.2.99.8): DSM104329_RS11555 (WP_259315591.1, 288 aa), DSM104329_RS11675 (WP_259315615.1, 284 aa), DSM104329_RS11905 (WP_259315661.1, 287 aa), DSM104329_RS16675 (WP_259310976.1, 280 aa), DSM104329_RS18520 (WP_259311329.1, 288 aa), DSM104329_RS22785 (WP_259312151.1, 290 aa), DSM104329_RS23275 (WP_259312247.1, 287 aa), DSM104329_RS23910 (WP_259312367.1, 329 aa), DSM104329_RS27165 (WP_259313002.1, 292 aa)
- CutC, Glyceraldehyde dehydrogenase small chain (COG2080; EC 1.2.99.8): DSM104329_RS11560 (WP_259315592.1, 171 aa), DSM104329_RS11680 (WP_259315616.1, 159 aa), DSM104329_RS11910 (WP_259315662.1, 159 aa), DSM104329_RS16685 (WP_259310978.1, 183 aa), DSM104329_RS18525 (WP_259311330.1, 164 aa), DSM104329_RS22790 (WP_259312152.1, 157 aa), DSM104329_RS23270 (WP_259312246.1, 169 aa), DSM104329_RS23905 (WP_259312366.1, 173 aa), DSM104329_RS27160 (WP_259313001.1, 207 aa)
- GarK, Glycerate 2-kinase (COG1929; EC 2.7.1.165): DSM104329_RS03430 (WP_259313996.1, 393 aa)
Not found in this genome: GntK (COG3265), GckA (COG2379)
